Organism: Stutzerimonas stutzeri ATCC 17588 = LMG 11199. Proteins placed by automatic annotation (unreviewed entries).

Sub-pathway: sulfite from sulfate
Step 1 of 3: sulfate adenylyltransferase (EC 2.7.7.4). Genes: cysD (PSTAB_0953, F8GZX1)
  sulfate + ATP + H(+) = adenosine 5'-phosphosulfate + diphosphate [RHEA:18133]
Step 1 of 3: sulfate adenylyltransferase (EC 2.7.7.4); adenylyl-sulfate kinase (EC 2.7.1.25). Genes: cysC (PSTAB_0954, F8GZX2)
  sulfate + ATP + H(+) = adenosine 5'-phosphosulfate + diphosphate [RHEA:18133]
  adenosine 5'-phosphosulfate + ATP = 3'-phosphoadenylyl sulfate + ADP + H(+) [RHEA:24152]

Pathway: hydrogen sulfide biosynthesis (sulfur metabolism) in Stutzerimonas stutzeri ATCC 17588 = LMG 11199.
